Peptidoglycan biosynthesis in Corynebacterium glutamicum ATCC 13032

Class: Cell wall biogenesis. Proteins placed by automatic annotation (unreviewed entries).

Member: peptidoglycan glycosyltransferase (EC 2.4.99.28). Genes: Cgl2159 (Q8NNN4)
  [GlcNAc-(1->4)-Mur2Ac(oyl-L-Ala-gamma-D-Glu-L-Lys-D-Ala-D-Ala)](n)-di-trans,octa-cis-undecaprenyl diphosphate + beta-D-GlcNAc-(1->4)-Mur2Ac(oyl-L-Ala-gamma-D-Glu-L-Lys-D-Ala-D-Ala)-di-trans,octa-cis-undecaprenyl diphosphate = [GlcNAc-(1->4)-Mur2Ac(oyl-L-Ala-gamma-D-Glu-L-Lys-D-Ala-D-Ala)](n+1)-di-trans,octa-cis-undecaprenyl diphosphate + di-trans,octa-cis-undecaprenyl diphosphate + H(+) [RHEA:23708]
Member: UDP-N-acetylmuramoyl-tripeptide--D-alanyl-D-alanine ligase (EC 6.3.2.10). Genes: murF (Cgl2162, Q8NNN1)
  D-alanyl-D-alanine + UDP-N-acetyl-alpha-D-muramoyl-L-alanyl-gamma-D-glutamyl-meso-2,6-diaminopimelate + ATP = UDP-N-acetyl-alpha-D-muramoyl-L-alanyl-gamma-D-glutamyl-meso-2,6-diaminopimeloyl-D-alanyl-D-alanine + ADP + phosphate + H(+) [RHEA:28374]
Member: lipid II isoglutaminyl synthase (glutamine-hydrolyzing) (EC 6.3.5.13); glutaminase (EC 3.5.1.2). Genes: gatD (Cgl0245, Q8NTQ7)
  beta-D-GlcNAc-(1->4)-Mur2Ac(oyl-L-Ala-gamma-D-Glu-L-Lys-D-Ala-D-Ala)-di-trans,octa-cis-undecaprenyl diphosphate + L-glutamine + ATP + H2O = beta-D-GlcNAc-(1->4)-Mur2Ac(oyl-L-Ala-D-isoglutaminyl-L-Lys-D-Ala-D-Ala)-di-trans,octa-cis-undecaprenyl diphosphate + L-glutamate + ADP + phosphate + H(+) [RHEA:57928]
  L-glutamine + H2O = L-glutamate + NH4(+) [RHEA:15889]
Member: lipid II isoglutaminyl synthase (glutamine-hydrolyzing) (EC 6.3.5.13). Genes: murT (Cgl0246, Q8NTQ6)
  beta-D-GlcNAc-(1->4)-Mur2Ac(oyl-L-Ala-gamma-D-Glu-L-Lys-D-Ala-D-Ala)-di-trans,octa-cis-undecaprenyl diphosphate + L-glutamine + ATP + H2O = beta-D-GlcNAc-(1->4)-Mur2Ac(oyl-L-Ala-D-isoglutaminyl-L-Lys-D-Ala-D-Ala)-di-trans,octa-cis-undecaprenyl diphosphate + L-glutamate + ADP + phosphate + H(+) [RHEA:57928]
  beta-D-GlcNAc-(1->4)-Mur2Ac(oyl-L-Ala-gamma-D-O-P-Glu-L-Lys-D-Ala-D-Ala)-di-trans,octa-cis-undecaprenyl diphosphate + NH4(+) = beta-D-GlcNAc-(1->4)-Mur2Ac(oyl-L-Ala-D-isoglutaminyl-L-Lys-D-Ala-D-Ala)-di-trans,octa-cis-undecaprenyl diphosphate + phosphate + H(+) [RHEA:57932]
  beta-D-GlcNAc-(1->4)-Mur2Ac(oyl-L-Ala-gamma-D-Glu-L-Lys-D-Ala-D-Ala)-di-trans,octa-cis-undecaprenyl diphosphate + ATP = beta-D-GlcNAc-(1->4)-Mur2Ac(oyl-L-Ala-gamma-D-O-P-Glu-L-Lys-D-Ala-D-Ala)-di-trans,octa-cis-undecaprenyl diphosphate + ADP [RHEA:59488]
Other members. Genes: Cgl0559 (Q8NSV8)
